Organism: Olea europaea
Source: MapMan bin assignment (PLAZA 5.0)

Genes assigned to this bin (2):
- Oeu060398.1
- Oeu054717.1

MapMan bin: Protein biosynthesis > organelle machinery > plastidial ribosome > large ribosomal subunit proteome > component psRPL22
Identifier: 17.7.2.1.20
Parent bin: Protein biosynthesis > organelle machinery > plastidial ribosome > large ribosomal subunit proteome
